L-lysine biosynthesis via DAP pathway in Oceanobacillus bengalensis

Class: Amino-acid biosynthesis. Proteins placed by automatic annotation (unreviewed entries).

Sub-pathway: (S)-tetrahydrodipicolinate from L-aspartate
Step 1 of 4: aspartate kinase (EC 2.7.2.4). Genes: D8M05_08145 (A0A494Z0N4), dapG (D8M05_04640, A0A494Z5P5), D8M05_00445 (A0A494Z978)
  L-aspartate + ATP = 4-phospho-L-aspartate + ADP [RHEA:23776]
Step 2 of 4: aspartate-semialdehyde dehydrogenase (EC 1.2.1.11). Genes: asd (D8M05_04645, A0A494Z449)
  L-aspartate 4-semialdehyde + phosphate + NADP(+) = 4-phospho-L-aspartate + NADPH + H(+) [RHEA:24284]
Step 3 of 4: 4-hydroxy-tetrahydrodipicolinate synthase (EC 4.3.3.7). Genes: dapA (D8M05_04635, A0A494Z4S6), dapA (D8M05_04245, A0A494Z5M2)
  L-aspartate 4-semialdehyde + pyruvate = (2S,4S)-4-hydroxy-2,3,4,5-tetrahydrodipicolinate + H2O + H(+) [RHEA:34171]
Step 4 of 4: 4-hydroxy-tetrahydrodipicolinate reductase (EC 1.17.1.8). Genes: dapB (D8M05_14725, A0A494YUT1)
  (S)-2,3,4,5-tetrahydrodipicolinate + NADP(+) + H2O = (2S,4S)-4-hydroxy-2,3,4,5-tetrahydrodipicolinate + NADPH + H(+) [RHEA:35331]
  (S)-2,3,4,5-tetrahydrodipicolinate + NAD(+) + H2O = (2S,4S)-4-hydroxy-2,3,4,5-tetrahydrodipicolinate + NADH + H(+) [RHEA:35323]

Sub-pathway: DL-2,6-diaminopimelate from (S)-tetrahydrodipicolinate
Step 1 of 1: diaminopimelate dehydrogenase (EC 1.4.1.16). Genes: D8M05_00290 (A0A494Z7J9)
  meso-2,6-diaminopimelate + NADP(+) + H2O = (S)-2-amino-6-oxoheptanedioate + NH4(+) + NADPH + H(+) [RHEA:13561]

Sub-pathway: DL-2,6-diaminopimelate from LL-2,6-diaminopimelate
Step 1 of 1: diaminopimelate epimerase (EC 5.1.1.7). Genes: dapF (D8M05_18260, A0A494YRX2)
  (2S,6S)-2,6-diaminopimelate = meso-2,6-diaminopimelate [RHEA:15393]

Sub-pathway: L-lysine from DL-2,6-diaminopimelate
Step 1 of 1: diaminopimelate decarboxylase (EC 4.1.1.20). Genes: lysA (D8M05_08330, A0A494Z0P7)
  meso-2,6-diaminopimelate + H(+) = L-lysine + CO2 [RHEA:15101]
